Pathway: Terpenoid backbone biosynthesis - Pseudooceanicola algae
KEGG pathway palw00900
Organism: Pseudooceanicola algae (Prokaryotes > Bacteria > Alphaproteobacteria > Pseudooceanicola)
Genes are placed on KEGG's reference pathway by orthology. The organism may not use every step.
Class: Metabolism > Metabolism of terpenoids and polyketides

C5 isoprenoid biosynthesis, non-mevalonate pathway (module M00096, partly present)
(1) D-Glyceraldehyde 3-phosphate + Pyruvate <=> 1-Deoxy-D-xylulose 5-phosphate. Pyruvate + D-Glyceraldehyde 3-phosphate <=> 1-Deoxy-D-xylulose 5-phosphate + CO2 (R05636, EC 2.2.1.7). Catalysed by 1-deoxy-D-xylulose-5-phosphate synthase: dxs_2 (PSAL_026320).
(2) 1-Deoxy-D-xylulose 5-phosphate => 2-C-Methyl-D-erythritol 4-phosphate. 2-C-Methyl-D-erythritol 4-phosphate + NADP+ <=> 1-Deoxy-D-xylulose 5-phosphate + NADPH + H+ (R05688, EC 1.1.1.267). Catalysed by 1-deoxy-D-xylulose-5-phosphate reductoisomerase: dxr (PSAL_007250).
(3) 2-C-Methyl-D-erythritol 4-phosphate => 4-(Cytidine 5'-diphospho)-2-C-methyl-D-erythritol. 2-C-Methyl-D-erythritol 4-phosphate + CTP <=> 4-(Cytidine 5'-diphospho)-2-C-methyl-D-erythritol + Diphosphate (R05633, EC 2.7.7.60). Catalysed by 2-C-methyl-D-erythritol 4-phosphate cytidylyltransferase / 2-C-methyl-D-erythritol 2,4-cyclodiphosphate synthase: ispDF (PSAL_009980).
(4) 4-(Cytidine 5'-diphospho)-2-C-methyl-D-erythritol => 2-Phospho-4-(cytidine 5'-diphospho)-2-C-methyl-D-erythritol. 4-(Cytidine 5'-diphospho)-2-C-methyl-D-erythritol + ATP <=> 2-Phospho-4-(cytidine 5'-diphospho)-2-C-methyl-D-erythritol + ADP (R05634, EC 2.7.1.148). Catalysed by 4-diphosphocytidyl-2-C-methyl-D-erythritol kinase: ispE (PSAL_019420).
(5) 2-Phospho-4-(cytidine 5'-diphospho)-2-C-methyl-D-erythritol => 2-C-Methyl-D-erythritol 2,4-cyclodiphosphate. 2-Phospho-4-(cytidine 5'-diphospho)-2-C-methyl-D-erythritol <=> 2-C-Methyl-D-erythritol 2,4-cyclodiphosphate + CMP (R05637, EC 4.6.1.12). Catalysed by 2-C-methyl-D-erythritol 4-phosphate cytidylyltransferase / 2-C-methyl-D-erythritol 2,4-cyclodiphosphate synthase: ispDF.
(6) 2-C-Methyl-D-erythritol 2,4-cyclodiphosphate => 1-Hydroxy-2-methyl-2-butenyl 4-diphosphate. 2-C-Methyl-D-erythritol 2,4-cyclodiphosphate + 2 Reduced ferredoxin <=> 1-Hydroxy-2-methyl-2-butenyl 4-diphosphate + H2O + 2 Oxidized ferredoxin (R08689, EC 1.17.7.1). Catalysed by (E)-4-hydroxy-3-methylbut-2-enyl-diphosphate synthase: ispG (PSAL_006300). Alternatively: 1-Hydroxy-2-methyl-2-butenyl 4-diphosphate + H2O + Oxidized flavodoxin <=> 2-C-Methyl-D-erythritol 2,4-cyclodiphosphate + Reduced flavodoxin (R10859, EC 1.17.7.3). Catalysed by (E)-4-hydroxy-3-methylbut-2-enyl-diphosphate synthase: ispG.
(7) 1-Hydroxy-2-methyl-2-butenyl 4-diphosphate => Isopentenyl diphosphate. 1-Hydroxy-2-methyl-2-butenyl 4-diphosphate + 2 Reduced ferredoxin + 2 H+ <=> Isopentenyl diphosphate + 2 Oxidized ferredoxin + H2O (R05884, EC 1.17.7.4). Catalysed by 4-hydroxy-3-methylbut-2-en-1-yl diphosphate reductase: ispH (PSAL_029770).
(8) Isopentenyl diphosphate <=> Dimethylallyl diphosphate. Reaction R01123. No gene is listed for this step.

C10-C20 isoprenoid biosynthesis, bacteria (module M00364, partly present)
(1) Dimethylallyl diphosphate + Isopentenyl diphosphate => Geranyl diphosphate. Dimethylallyl diphosphate + Isopentenyl diphosphate <=> Diphosphate + Geranyl diphosphate (R01658, EC 2.5.1.1). Catalysed by farnesyl diphosphate synthase: ispA (PSAL_026330).
(2) Geranyl diphosphate + Isopentenyl diphosphate => trans,trans-Farnesyl diphosphate. Geranyl diphosphate + Isopentenyl diphosphate <=> Diphosphate + trans,trans-Farnesyl diphosphate (R02003, EC 2.5.1.10). Catalysed by farnesyl diphosphate synthase: ispA.
(3) trans,trans-Farnesyl diphosphate + Isopentenyl diphosphate => Geranylgeranyl diphosphate. Reaction R02061. No gene is listed for this step.

Further reactions
  Acetyl-CoA <=> Acetoacetyl-CoA. 2 Acetyl-CoA <=> CoA + Acetoacetyl-CoA (R00238, EC 2.3.1.9). Catalysed by acetyl-CoA C-acetyltransferase: fadA (PSAL_016020), phaA (PSAL_019310), bktB (PSAL_028300).
  1-Hydroxy-2-methyl-2-butenyl 4-diphosphate => Dimethylallyl diphosphate. Dimethylallyl diphosphate + 2 Oxidized ferredoxin + H2O <=> 1-Hydroxy-2-methyl-2-butenyl 4-diphosphate + 2 Reduced ferredoxin + 2 H+ (R08210, EC 1.17.7.4). Catalysed by 4-hydroxy-3-methylbut-2-en-1-yl diphosphate reductase: ispH.
  trans,trans-Farnesyl diphosphate => di-trans,poly-cis-Undecaprenyl diphosphate. trans,trans-Farnesyl diphosphate + 8 Isopentenyl diphosphate <=> di-trans,poly-cis-Undecaprenyl diphosphate + 8 Diphosphate (R06447, EC 2.5.1.31). Catalysed by undecaprenyl diphosphate synthase: ispU (PSAL_007230).
  trans,trans-Farnesyl diphosphate => all-trans-Octaprenyl diphosphate. trans,trans-Farnesyl diphosphate + 5 Isopentenyl diphosphate <=> all-trans-Octaprenyl diphosphate + 5 Diphosphate (R09248, EC 2.5.1.90). Catalysed by octaprenyl-diphosphate synthase: ispB (PSAL_019370).
